Complex: Predicted complex EPHA2-EPHA6
Organism: Homo sapiens
Complex Portal accession: CPX-11359

Components:
EPHA2 (Ephrin type-A receptor 2, UniProt P29317)
EPHA6 (Ephrin type-A receptor 6, UniProt Q9UF33)

hu.MAP: huMAP3_04526.1
Evidence: machine learning method evidence used in automatic assertion (ECO:0008004)